EMBL GEMs Thermobacillus composti KWC4: Methylglyoxal Metabolism
Organism: Thermobacillus composti KWC4
4 reactions and 8 genes.
The model file names no subsystems; reactions are grouped by the subsystem or pathway that their identifiers have in BiGG, VMH, KEGG or MetaCyc, so a group may be only a fragment of its pathway.

- Dihydroxyacetone phosphate → Methylglyoxal + Phosphate in the cytosol. Methylglyoxal synthase (EC 4.2.3.3), encoded by WP_041853772.1 or WP_041854338.1 (can also be spontaneous).
- H+ + Methylglyoxal + Nicotinamide adenine dinucleotide phosphate - reduced → Acetol + Nicotinamide adenine dinucleotide phosphate in the cytosol. Aldose reductase (methylglyoxal) (EC 1.1.1.-), encoded by WP_015256044.1.
- Reduced glutathione + Methylglyoxal → (R)-S-Lactoylglutathione in the cytosol. Lactoylglutathione lyase (EC 4.4.1.5), encoded by WP_015253080.1 or WP_015256328.1.
- H2O + (R)-S-Lactoylglutathione → Reduced glutathione + H+ + D-Lactate in the cytosol. Hydroxyacylglutathione hydrolase (EC 3.1.2.6), encoded by WP_015253916.1 or WP_015255646.1 or WP_015256537.1.